Organism: Thiobaca trueperi. Proteins placed by automatic annotation (unreviewed entries).

Member: glycerol-3-phosphate dehydrogenase [NAD(P)(+)] (EC 1.1.1.94); glycerol-3-phosphate dehydrogenase (NAD(+)) (EC 1.1.1.8). Genes: gpsA (EDC35_10384, A0A4R3N218)
  sn-glycerol 3-phosphate + NAD(+) = dihydroxyacetone phosphate + NADH + H(+) [RHEA:11092]
  sn-glycerol 3-phosphate + NADP(+) = dihydroxyacetone phosphate + NADPH + H(+) [RHEA:11096]

Pathway: glycerophospholipid metabolism (membrane lipid metabolism) in Thiobaca trueperi.
